MapMan bin: Chromatin organisation > post-translational histone modification > histone lysine methylation > class-IV histone methyltransferase (ATXR)
Species: Beta vulgaris
Database: MapMan bin assignment (PLAZA 5.0)
Identifier: 12.3.3.5
Parent bin: Chromatin organisation > post-translational histone modification > histone lysine methylation

Genes assigned to this bin (2):
- EL10Ac3g05242
- EL10Ac6g15270
